EMBL GEMs Acinetobacter bouvetii DSM 14964 CIP 107468: PHAs Metabolism
Organism: Acinetobacter bouvetii DSM 14964 CIP 107468
10 reactions and 1 gene.
The model file names no subsystems; reactions are grouped by the subsystem or pathway that their identifiers have in BiGG, VMH, KEGG or MetaCyc, so a group may be only a fragment of its pathway.

- (R)-3-Hydroxydecanoyl-[acyl-carrier protein] + CoA <=> Acyl carrier protein + (R)-Hydroxydecanoyl-CoA in the cytosol. 3 Hydroxyacyl ACPCoA Transacylase, no gene assigned.
- (R)-3-Hydroxydodecanoyl-[acyl-carrier protein] + CoA <=> Acyl carrier protein + (R)-3-Hydroxydodecanoyl-CoA in the cytosol. 3 Hydroxyacyl ACPCoA Transacylase, no gene assigned.
- (R)-3-Hydroxytetradecanoyl-[acyl-carrier protein] + CoA <=> Acyl carrier protein + (R)-3-hydroxytetradecanoyl-coa in the cytosol. 3 Hydroxyacyl ACPCoA Transacylase, no gene assigned.
- (R)-3-Hydroxyhexanoyl-[acyl-carrier protein] + CoA <=> Acyl carrier protein + (R)-Hydroxyhexanoyl-CoA in the cytosol. 3 Hydroxyacyl ACPCoA Transacylase, no gene assigned.
- (R)-3-Hydroxyoctanoyl-[acyl-carrier protein] + CoA <=> Acyl carrier protein + (R)-Hydroxyoctanoyl-CoA in the cytosol. 3 Hydroxyacyl ACPCoA Transacylase, no gene assigned.
- 3-Oxooctanoyl-CoA + H+ + NADPH <=> NADP+ + (R)-Hydroxyoctanoyl-CoA in the cytosol. 3R  3 Hydroxyacyl CoANADP oxidoreductase (EC 1.1.1.36), encoded by WP_005011843.1.
- 3-Oxohexanoyl-CoA + H+ + NADPH <=> NADP+ + (R)-Hydroxyhexanoyl-CoA in the cytosol. 3R  3 Hydroxyacyl CoANADP oxidoreductase (EC 1.1.1.36), encoded by WP_005011843.1.
- 3-Oxotetradecanoyl-CoA + H+ + NADPH <=> NADP+ + (R)-3-hydroxytetradecanoyl-coa in the cytosol. 3R  3 Hydroxyacyl CoANADP oxidoreductase (EC 1.1.1.36), encoded by WP_005011843.1.
- 3-Oxododecanoyl-CoA + H+ + NADPH <=> NADP+ + (R)-3-Hydroxydodecanoyl-CoA in the cytosol. R  Hydroxyacyl CoANADP oxidoreductase, encoded by WP_005011843.1.
- 3-Oxodecanoyl-CoA + H+ + NADPH <=> NADP+ + (R)-Hydroxydecanoyl-CoA in the cytosol. 3R  3 Hydroxyacyl CoANADP oxidoreductase (EC 1.1.1.36), encoded by WP_005011843.1.